Organism: Merismopedia glauca CCAP 1448/3. Proteins placed by automatic annotation (unreviewed entries).

Sub-pathway: D-ribose 5-phosphate from D-ribulose 5-phosphate (non-oxidative stage)
Step 1 of 1: ribose-5-phosphate isomerase (EC 5.3.1.6). Genes: rpiA (C7B64_01060, A0A2T1CA27)
  aldehydo-D-ribose 5-phosphate = D-ribulose 5-phosphate [RHEA:14657]

Sub-pathway: D-glyceraldehyde 3-phosphate and beta-D-fructose 6-phosphate from D-ribose 5-phosphate and D-xylulose 5-phosphate (non-oxidative stage)
Step 2 of 3: transaldolase (EC 2.2.1.2). Genes: tal (C7B64_09830, A0A2T1C4J4)
  D-sedoheptulose 7-phosphate + D-glyceraldehyde 3-phosphate = D-erythrose 4-phosphate + beta-D-fructose 6-phosphate [RHEA:17053]

Sub-pathway: D-ribulose 5-phosphate from D-glucose 6-phosphate (oxidative stage)
Step 1 of 3: glucose-6-phosphate dehydrogenase (NADP(+)) (EC 1.1.1.49); glucose-6-phosphate dehydrogenase [NAD(P)(+)] (EC 1.1.1.363). Genes: zwf (C7B64_09825, A0A2T1C4G0)
  D-glucose 6-phosphate + NADP(+) = 6-phospho-D-glucono-1,5-lactone + NADPH + H(+) [RHEA:15841]
Step 2 of 3: 6-phosphogluconolactonase (EC 3.1.1.31). Genes: pgl (C7B64_16385, A0A2T1C0Z9)
  6-phospho-D-glucono-1,5-lactone + H2O = 6-phospho-D-gluconate + H(+) [RHEA:12556]
Step 3 of 3: phosphogluconate dehydrogenase (NADP(+)-dependent, decarboxylating) (EC 1.1.1.44). Genes: C7B64_07140 (A0A2T1C619)
  6-phospho-D-gluconate + NADP(+) = D-ribulose 5-phosphate + CO2 + NADPH [RHEA:10116]

Pathway: pentose phosphate pathway (carbohydrate degradation) in Merismopedia glauca CCAP 1448/3.
